EMBL GEMs Rubritepida flocculans DSM 14296: Arginine and proline metabolism
Organism: Rubritepida flocculans DSM 14296
36 reactions and 29 genes.
The model file names no subsystems; reactions are grouped by the subsystem or pathway that their identifiers have in BiGG, VMH, KEGG or MetaCyc, so a group may be only a fragment of its pathway.

reaction | equation | compartment | EC | gene rule | PMID
Acetylornithine deacetylase | N2-Acetyl-L-ornithine + H2O → Acetate + Ornithine | cytosol | 3.5.1.16 | WP_027284809.1 | -
Ornithine carbamoyltransferase | Carbamoyl phosphate + Ornithine ⇌ L-Citrulline + H+ + Phosphate | cytosol | 2.1.3.3 | WP_027283593.1 | -
Argininosuccinate synthase | L-Aspartate + ATP + L-Citrulline → AMP + N(omega)-(L-Arginino)succinate + H+ + Diphosphate | cytosol | 6.3.4.5 | WP_037299546.1 | -
Argininosuccinate lyase | N(omega)-(L-Arginino)succinate ⇌ L-Arginine + Fumarate | cytosol | 4.3.2.1 | WP_084602522.1 | -
L Arginine pyruvate transaminase | L-Arginine + Pyruvate ⇌ L-Alanine + 2-Oxoarginine | cytosol | 2.6.1.84 | - | -
Oxoarginine decarboxylase | H+ + 2-Oxoarginine → CO2 + 4-Guanidinobutanal | cytosol | 4.1.1.75 | - | -
4 Guanidinobutanoate | H2O + NAD+ + 4-Guanidinobutanal → 2 H+ + NADH + 4 Guanidinobutanoate | cytosol | 1.2.1.54 | WP_027283830.1 | -
4-Guanidinobutanoate amidinohydrolase | H2O + 4 Guanidinobutanoate → 4-Aminobutanoate + Urea | cytosol | 3.5.3.7 | WP_084602728.1 | -
4-aminobutyrate transaminase | 4-Aminobutanoate + 2-Oxoglutarate → L-Glutamate + Succinic semialdehyde | cytosol | 2.6.1.19 | WP_027283592.1 or WP_027285792.1 | -
N-acetylglutamate synthase | Acetyl-CoA + L-Glutamate → N-Acetyl-L-glutamate + CoA + H+ | cytosol | 2.3.1.1 | WP_027284977.1 | -
Acetylglutamate kinase | N-Acetyl-L-glutamate + ATP → N-Acetyl-L-glutamyl 5-phosphate + ADP | cytosol | 2.7.2.8 | WP_027285148.1 | -
N-acetyl-g-glutamyl-phosphate reductase | N-Acetyl-L-glutamate 5-semialdehyde + NADP+ + Phosphate ⇌ N-Acetyl-L-glutamyl 5-phosphate + H+ + NADPH | cytosol | 1.2.1.38 | WP_027284341.1 | -
Acetylornithine transaminase | N2-Acetyl-L-ornithine + 2-Oxoglutarate ⇌ N-Acetyl-L-glutamate 5-semialdehyde + L-Glutamate | cytosol | 2.6.1.11 | WP_027283592.1 | -
N-acetylornithine deacetylase | N-Acetyl-L-glutamate 5-semialdehyde + H2O → Acetate + L-Glutamate 5-semialdehyde | cytosol | - | WP_027284809.1 | -
L-glutamate 5-semialdehyde dehydratase (spontaneous) | L-Glutamate 5-semialdehyde → 1-Pyrroline-5-carboxylate + H+ + H2O | cytosol | - | none (spontaneous) | -
Pyrroline-5-carboxylate reductase | 1-Pyrroline-5-carboxylate + 2 H+ + NADPH → NADP+ + L-Proline | cytosol | 1.5.1.2 | - | -
Pyrroline-5-carboxylate reductase(nadh) | 1-Pyrroline-5-carboxylate + 2 H+ + NADH → NAD+ + L-Proline | cytosol | 1.5.99.8 | - | -
Glutamate 5-kinase | ATP + L-Glutamate → ADP + L-Glutamate 5-phosphate | cytosol | 2.7.2.11 | WP_027286069.1 | -
Glutamate-5-semialdehyde dehydrogenase | L-Glutamate 5-phosphate + H+ + NADPH → L-Glutamate 5-semialdehyde + NADP+ + Phosphate | cytosol | 1.2.1.41 | WP_037299530.1 | -
2-keto-4-methylthiobutyrate transamination | L-Glutamate + 2-keto-4-methylthiobutyrate → 2-Oxoglutarate + L-Methionine | cytosol | 2.6.1.5, 2.6.1.57 | WP_027285888.1 | -
Ornithine transaminase | 2-Oxoglutarate + Ornithine → L-Glutamate + L-Glutamate 5-semialdehyde | cytosol | 2.6.1.13 | WP_027283592.1 | -
Putrescine Transaminase | 2-Oxoglutarate + Putrescine → 4-Aminobutanal + L-Glutamate | cytosol | 2.6.1.82 | - | -
Aminobutyraldehyde dehydrogenase | 4-Aminobutanal + H2O + NAD+ → 4-Aminobutanoate + 2 H+ + NADH | cytosol | 1.2.1.3 | WP_027283830.1 or WP_027285059.1 | -
Gamma-hydroxybutyrate dehydrogenase (NADH) | H+ + NADH + Succinic semialdehyde ⇌ Gamma-hydroxybutyrate + NAD+ | cytosol | 1.1.1.61 | WP_027284995.1 | -
Succinate-semialdehyde dehydrogenase (NAD) | H2O + NAD+ + Succinic semialdehyde → 2 H+ + NADH + Succinate | cytosol | 1.2.1.24 | WP_027283991.1 or WP_027284995.1 or WP_027285059.1 | -
Succinate-semialdehyde dehydrogenase (NADP) | H2O + NADP+ + Succinic semialdehyde → 2 H+ + NADPH + Succinate | cytosol | 1.2.1.79 | WP_027283991.1 or WP_027285059.1 | -
Ornithine cyclodeaminase | Ornithine → Ammonium + L-Proline | cytosol | 4.3.1.12 | WP_027283639.1 | -
Ornithine Decarboxylase | H+ + Ornithine → CO2 + Putrescine | cytosol | 4.1.1.17 | WP_027283860.1 | -
Spermidine synthase | S-Adenosylmethioninamine + Putrescine → 5-Methylthioadenosine + H+ + Spermidine | cytosol | 2.5.1.16 | WP_027283880.1 or WP_027284209.1 | -
5  methylthioadenosine phosphorylase | 5-Methylthioadenosine + Phosphate → Adenine + 5-Methylthio-5-deoxy-D-ribose 1-phosphate | cytosol | 2.4.2.28 | WP_027284292.1 | -
5-methylthioribose-1-phosphate isomerase | 5-Methylthio-5-deoxy-D-ribose 1-phosphate ⇌ 5-Methylthio-5-deoxy-D-ribulose 1-phosphate | cytosol | 5.3.1.23 | WP_027283792.1 | -
5-Methylthio-5-deoxy-D-ribulose 1-phosphate dehydratase | 5-Methylthio-5-deoxy-D-ribulose 1-phosphate → H2O + 2,3-diketo-5-methylthio-1-phosphopentane | cytosol | 4.2.1.109 | WP_027285313.1 | -
2,3-diketo-5-methylthio-1-phosphopentane degradation reaction | 3 H2O + 2 NAD+ + 2,3-diketo-5-methylthio-1-phosphopentane → Formate + 4 H+ + 2 NADH + Phosphate + 2-keto-4-methylthiobutyrate | cytosol | - | - | -
Adenosylmethionine decarboxylase | S-Adenosyl-L-methionine + H+ → S-Adenosylmethioninamine + CO2 | cytosol | 4.1.1.50 | WP_027284208.1 | -
Aminopeptidase (pro-gly) | H2O + L-Prolinylglycine → Glycine + L-Proline | cytosol | - | WP_027284799.1 or WP_084602732.1 | -
Carbamoyl-phosphate synthase (glutamine-hydrolysing) | 2 ATP + L-Glutamine + H2O + Bicarbonate → 2 ADP + Carbamoyl phosphate + L-Glutamate + 2 H+ + Phosphate | cytosol | 6.3.5.5 | WP_027284933.1 or WP_027284940.1 or (WP_027284933.1 and WP_027284940.1) | -